AGORA2 Campylobacter fetus subsp venerealis NCTC 10354: Lysine metabolism
Organism: Campylobacter fetus subsp venerealis NCTC 10354
14 reactions and 16 genes.

reaction | equation | compartment | EC | gene rule | PMID
ACCOALYS2: Lysine biosynthesis AAA pathway 2/AcetylCoA to Lysine | N2-Acetyl-L-aminoadipyl-delta-phosphate + NADPH → N2-Acetyl-L-aminoadipate semialdehyde + NADP+ + phosphate | cytosol | - | WP_002850422.1 or CFV354_RS07880 | -
CELYSOR: N2-(D-1-carboxylethyl)-L-lysine:NADP+ oxidoreductase (L-lysine-forming) | H2O + Lysopine + NADP+ ⇌ H+ + L-lysine + NADPH + Pyruvate | cytosol | - | GZ985_RS07715 [WP_002850602.1] or CFV354_RS08425 | -
LYSDC: lysine decarboxylase | H+ + L-lysine → 1,5-Diaminopentane + CO2 | cytosol | 4.1.1.18 | CFV354_RS04780 or speA [WP_002849401.1] | -
4HTHDS: 4-hydroxy-tetrahydrodipicolinate synthase | L-Aspartate 4-semialdehyde + Pyruvate ⇌ 4-hydroxy-tetrahydrodipicolinate + H2O + H+ | cytosol | - | 983328.4.1203.peg or 983328.4.904.peg | -
4HTHDR: 4-hydroxy-tetrahydrodipicolinate reductase | 4-hydroxy-tetrahydrodipicolinate + H+ + NADH ⇌ H2O + NAD+ + 2,3,4,5-Tetrahydrodipicolinate | cytosol | - | 983328.4.372.peg | -
L2A6OD2s: 2,3,4,5-Tetrahydrodipicolinate conversion to L-2-Amino-6-oxopimelate (spontaneous) | H2O + H+ + 2,3,4,5-Tetrahydrodipicolinate → L-2-Amino-6-oxopimelate | cytosol | - | - | -
THDPOR: 2,3,4,5-Tetrahydrodipicolinate:NAD+ oxidoreductase | NAD+ + 2,3,4,5-Tetrahydrodipicolinate ⇌ 2,3-Dihydrodipicolinate + H+ + NADH | cytosol | - | WP_002849923.1 | -
DHDPRy: dihydrodipicolinate reductase (NADPH) | 2,3-Dihydrodipicolinate + H+ + NADPH → NADP+ + 2,3,4,5-Tetrahydrodipicolinate | cytosol | 1.3.1.26 | WP_002849923.1 | -
THDPS: tetrahydrodipicolinate succinylase | H2O + Succinyl-CoA + 2,3,4,5-Tetrahydrodipicolinate → CoA + N-Succinyl-2-L-amino-6-oxoheptanedioate | cytosol | 2.3.1.117 | 983328.4.492.peg | -
DAHAM: D-2,6-Diaminohexanoic acid 5,6-aminomutase | D-lysine ⇌ 2,5-Diaminohexanoate | cytosol | - | hemL [WP_002849830.1] | -
DAPDA: N-acetyl-L,L-diaminopimelate deacetylase | H2O + N6-Acetyl-LL-2,6-diaminoheptanedioate ⇌ LL-2,6-Diaminoheptanedioate + Acetate | cytosol | 3.5.1.47 | 983328.4.16_17.peg | -
DAPDC: diaminopimelate decarboxylase | meso-2,6-Diaminoheptanedioate + H+ → CO2 + L-lysine | cytosol | 4.1.1.20 | 983328.4.63_21.peg | -
SACCRPOR: N6-(L-1,3-Dicarboxypropyl)-L-lysine:NAD+ oxidoreductase | H2O + NAD+ + L-saccharopinate(1-) ⇌ L-allysine + L-glutamate + H+ + NADH | cytosol | - | GZ985_RS01430 [WP_002848383.1] | -
SDPDS: succinyl-diaminopimelate desuccinylase | H2O + N-Succinyl-LL-2,6-diaminoheptanedioate → LL-2,6-Diaminoheptanedioate + Succinate | cytosol | 3.5.1.18 | 983328.4.744.peg | -

Genes: 983328.4.372.peg, 983328.4.1203.peg, 983328.4.904.peg, WP_002850422.1, CFV354_RS07880, GZ985_RS07715, CFV354_RS08425, hemL, 983328.4.16_17.peg, 983328.4.63_21.peg, WP_002849923.1, CFV354_RS04780, speA, GZ985_RS01430, 983328.4.744.peg, 983328.4.492.peg